Organism: Chondrus crispus
Source: MapMan bin assignment (Mercator4 X4, Ensembl Plants 39)

Genes assigned to this bin (1):
- CHC_T00008536001 (probable serine/threonine protein phosphatase)

MapMan bin: Protein modification > dephosphorylation > serine/threonine protein phosphatase superfamily > PPP Fe-Zn-dependent phosphatase families > PP4 phosphatase complex > catalytic component (PP4c)
Identifier: 18.10.1.1.3.1
Parent bin: Protein modification > dephosphorylation > serine/threonine protein phosphatase superfamily > PPP Fe-Zn-dependent phosphatase families > PP4 phosphatase complex
